eumelanin biosynthesis

Organism: Oryza rufipogon
Source: OrufipogonCyc enzyme list, placed on PMN pathways by enzyme name (computationally predicted pathway/genome database)

Reactions in order:
1. L-dopachrome => 5,6-dihydroxyindole-2-carboxylate (EC 5.3.3.12; DOPACHROME-DELTA-ISOMERASE-RXN)
   enzyme: L-dopachrome tautomerase, encoded by ORUFI06G28220, ORUFI12G00550
2. 5,6-dihydroxyindole-2-carboxylate + dioxygen + a reduced two electron carrier => indole-5,6-quinone-2-carboxylate + 2 H2O + an oxidized electron carrier (RXN-11406)
   no enzyme is linked to this step in the database
3. H+ + L-dopachrome => 5,6-dihydroxyindole + CO2 (RXN-11403; spontaneous)
4. 5,6-dihydroxyindole + dioxygen + a reduced two electron carrier => indole-5,6-quinone + 2 H2O + an oxidized electron carrier (RXN-11404)
   no enzyme is linked to this step in the database
5. indole-5,6-quinone + indole-5,6-quinone-2-carboxylate + 5,6-dihydroxyindole-2-carboxylate + 5,6-dihydroxyindole => melanochrome (RXN-11408)
   no enzyme is linked to this step in the database
   follows step 2
6. n melanochrome => eumelanin (RXN-11444)
   no enzyme is linked to this step in the database

Genes (2): ORUFI06G28220, ORUFI12G00550

Identifier: PWY-6498
Synonyms: melanochrome biosynthesis; melanogenesis
Pathway class: Other Biosynthesis
Evidence in the reference record: computational

Summary (from the reference record of this pathway):
Summary from MetaCyc:

Eumelanin is a common type of melanin pigment, which is found in hair and skin. There are two types of eumelanin, black and brown, which differ by their pattern of polymer bonds. A small amount of black eumelanin in the absence of other pigments causes grey hair, while a small amount of brown eumelanin in the absence of other pigments causes yellow (blond) color hair.

Spectroscopic studies of the biosynthesis of eumelanin showed that it takes place in three chromophoric phases. The first phase corresponds to the formation of the red pigment L-dopachrome (λmax 475 nm) (see L-dopa and L-dopachrome biosynthesis). The second phase corresponds to a purple intermediate, which was designated melanochrome, with a broad absorption maximum at 540 nm, and the third phase is characterized by a general absorption due to eumelanin.

The oxidation of L-dopachrome to melanochrome occurs spontaneously in vitro but has been shown to be under enzymatic control in vivo. L-dopachrome is converted into two compounds - a spontaneous decarboxylation to 5,6-dihydroxyindole, and an enzymatic tautomerization to 5,6-dihydroxyindole-2-carboxylate [PMID 4031539]. Both of these products are then oxidized to quinones, which are polymerized to form melanochrome and eventually eumelanin.

In vertebrates, the pathway involves the activities of three related proteins, all members of the tyrosinase gene family: tyrosinase (HS01248), tyrosinase-related protein 1 (G-11989) and tyrosinase-related protein 2 (G-11991).

The enzymatic activities of tyrosinase and tyrosinase-related protein 2 (L-dopachrome tautomerase) are well established. Tyrosinase is the initial, rate-limiting enzyme of melanogenesis, catalyzing the first two steps from L-tyrosine via L-dopa to dopaquinone, which goes through a series of spontaneous reactions yielding L-dopachrome (see L-dopa and L-dopachrome biosynthesis). Subsequently, the G-11991-encoded L-dopachrome tautomerase converts L-dopachrome into 5,6-dihydroxyindole-2-carboxylate (DHICA).

The role of the third family member, G-11989, is less clear. Despite its structural similarity to Tyr and Dct, the enzymatic function of Tyrp1 is controversial and might be species-specific [PMID 11775055]. A MONOMER-15620 (DHICA oxidase) activity has been demonstrated for the murine G-11989 protein [PMID 8027058, 7813420, 7855068], but in humans HS01248 and not TYRP1 performs this function [PMID 9758418, 11171088]. As Tyr and Tyrp1 are part of the ‘melanogenic complex’ and are known to form heterodimers, it is possible that the main function of human Tyrp1 is to stabilize tyrosinase [PMID 7787879, 9822646, 18042623].

The two products of L-dopachrome oxidation, indole-5,6-quinone and indole-5,6-quinone-2-carboxylate, polymerize to form a mixture of different dimers and trimers, known under the name melanochrome. The polymerization can be induced by the presence of certain metal ions such as Ni2+ or Zn2+, but could also be catalyzed enzymatically by tyrosinase or by peroxidases. Different routes were shown to result in the formation of different compounds. For example, studies using 5,6-dihydroxyindole as substrate found that the predominant product was the 2-2'-linked dimer 2-(5,6-dihydroxy-1H-indol-2-yl)-1H-indole-5,6-diol when metal ions were added, but the 2-4'-linked dimer 2-(5,6-dihydroxy-1H-indol-4-yl)-1H-indole-5,6-diol when tyrosinase was added. When peroxidase was added to the reaction, the 2-4'-linked dimer was still formed, but a third product, the 2-7'-linked dimer 2-(5,6-dihydroxy-1H-indol-7-yl)-1H-indole-5,6-diol was also present. Similarly, when indole-5,6-quinone-2-carboxylate was used as substrate, the predominant product was the 4-4'-linked dimer 4-(2-carboxylato-5,6-dihydroxy-1H-indol-4-yl)-5,6-dihydroxy-1H-indole-2-carboxylate when metal ions were added, but the 4-7'-linked dimer 7-(2-carboxylato-5,6-dihydroxy-1H-indol-4-yl)-5,6-dihydroxy-1H-indole-2-carboxylate when tyrosinase was added.

Defects in TYR result in various forms of albinism. Mutations in TYRP1 in mice result in brown fur, but mutations in the human gene result in a form of oculocutaneous albinism (OCA3).
